Glrb
Organism: Rattus norvegicus (translated from human by orthology)
Identifier: P20781
Protein name: Glycine receptor subunit beta

Regulation collected from pathway and interaction resources:
Src (Proto-oncogene tyrosine-protein kinase Src) activates Glrb [PhosphoSite, SIGNOR, iPTMnet; PMID 11882681]
A0A0G2JSI8 regulates transcription of Glrb [HTRIdb; PMID 20610535]
Phosphorylation at Ser425 by Prkcd [PhosphoSite]; Prkcb [PhosphoSite]; Prkcg [PhosphoSite]
Phosphorylation at Tyr435 by Src [PhosphoSite, SIGNOR; PMID 11882681]
Binding partners, no direction known: Gphn [BioGRID, HINT, HPRD; PMID 7546736, 33961781]